AMP biosynthesis via de novo pathway in Harpegnathos saltator

Class: Purine metabolism. Proteins placed by automatic annotation (unreviewed entries).

Sub-pathway: AMP from IMP
Step 1 of 2: adenylosuccinate synthase (EC 6.3.4.4). Genes: EAI_11004 (E2BWT4)
  IMP + L-aspartate + GTP = N(6)-(1,2-dicarboxyethyl)-AMP + GDP + phosphate + 2 H(+) [RHEA:15753]
Step 2 of 2: adenylosuccinate lyase (EC 4.3.2.2). Genes: EAI_11071 (E2BFA3)
  N(6)-(1,2-dicarboxyethyl)-AMP = fumarate + AMP [RHEA:16853]
  (2S)-2-[5-amino-1-(5-phospho-beta-D-ribosyl)imidazole-4-carboxamido]succinate = 5-amino-1-(5-phospho-beta-D-ribosyl)imidazole-4-carboxamide + fumarate [RHEA:23920]
